Pathway: Valine, leucine and isoleucine biosynthesis - Stenotrophomonas pavanii
KEGG pathway spaq00290
Organism: Stenotrophomonas pavanii (Prokaryotes > Bacteria > other Gammaproteobacteria > Stenotrophomonas)
Projected from a reference pathway through KEGG orthologs, so not all of it need apply to this organism.
Only part of this genome's gene assignments is listed here.
Class: Metabolism > Amino acid metabolism

[Valine/isoleucine biosynthesis, pyruvate => valine / 2-oxobutanoate => isoleucine (module M00019, complete in this genome)]
(1) Pyruvate => (S)-2-Acetolactate. Reaction R00226.
(2) (S)-2-Acetolactate <=> 3-Hydroxy-3-methyl-2-oxobutanoic acid (R05071, EC 1.1.1.86). Catalysed by ketol-acid reductoisomerase: ilvC (STNY_R35410).
(3) 3-Hydroxy-3-methyl-2-oxobutanoic acid <=> (R)-2,3-Dihydroxy-3-methylbutanoate. (R)-2,3-Dihydroxy-3-methylbutanoate + NADP+ <=> 3-Hydroxy-3-methyl-2-oxobutanoic acid + NADPH + H+ (R04440, EC 1.1.1.86). Catalysed by ketol-acid reductoisomerase: ilvC.
* Alternative to steps 2-3: (S)-2-Acetolactate => (R)-2,3-Dihydroxy-3-methylbutanoate. (R)-2,3-Dihydroxy-3-methylbutanoate + NADP+ <=> (S)-2-Acetolactate + NADPH + H+ (R04439, EC 1.1.1.86). Catalysed by ketol-acid reductoisomerase: ilvC.
(4) (R)-2,3-Dihydroxy-3-methylbutanoate => 3-Methyl-2-oxobutanoic acid. (R)-2,3-Dihydroxy-3-methylbutanoate <=> 3-Methyl-2-oxobutanoic acid + H2O (R04441, EC 4.2.1.9). Catalysed by dihydroxy-acid dehydratase: ilvD (STNY_R40360).
(5) 3-Methyl-2-oxobutanoic acid => L-Valine. Reaction R01214.
(6) New starting compound: 2-Oxobutanoate => (S)-2-Aceto-2-hydroxybutanoate. Reaction R08648.
(7) (S)-2-Aceto-2-hydroxybutanoate <=> (R)-3-Hydroxy-3-methyl-2-oxopentanoate (R05069, EC 1.1.1.86). Catalysed by ketol-acid reductoisomerase: ilvC.
(8) (R)-3-Hydroxy-3-methyl-2-oxopentanoate <=> (R)-2,3-Dihydroxy-3-methylpentanoate. (R)-2,3-Dihydroxy-3-methylpentanoate + NADP+ <=> (R)-3-Hydroxy-3-methyl-2-oxopentanoate + NADPH + H+ (R05068, EC 1.1.1.86). Catalysed by ketol-acid reductoisomerase: ilvC.
(9) (R)-2,3-Dihydroxy-3-methylpentanoate => (S)-3-Methyl-2-oxopentanoic acid. (R)-2,3-Dihydroxy-3-methylpentanoate <=> (S)-3-Methyl-2-oxopentanoic acid + H2O (R05070, EC 4.2.1.9). Catalysed by dihydroxy-acid dehydratase: ilvD.
(10) (S)-3-Methyl-2-oxopentanoic acid => L-Isoleucine. Reaction R02199.

[Leucine biosynthesis, 2-oxoisovalerate => 2-oxoisocaproate (module M00432, complete in this genome)]
(1) 3-Methyl-2-oxobutanoic acid + Acetyl-CoA => alpha-Isopropylmalate. alpha-Isopropylmalate + CoA <=> Acetyl-CoA + 3-Methyl-2-oxobutanoic acid + H2O (R01213, EC 2.3.3.13). Catalysed by 2-isopropylmalate synthase: STNY_R35450.
(2) alpha-Isopropylmalate <=> (2R,3S)-3-Isopropylmalate. alpha-Isopropylmalate <=> 2-Isopropylmaleate + H2O (R03968, EC 4.2.1.33). Catalysed by 3-isopropylmalate/(R)-2-methylmalate dehydratase large subunit: leuC (STNY_R35470); 3-isopropylmalate/(R)-2-methylmalate dehydratase small subunit: leuD (STNY_R35480). Then: (2R,3S)-3-Isopropylmalate <=> 2-Isopropylmaleate + H2O (R04001, EC 4.2.1.33). Catalysed by 3-isopropylmalate/(R)-2-methylmalate dehydratase large subunit: leuC; 3-isopropylmalate/(R)-2-methylmalate dehydratase small subunit: leuD.
(3) (2R,3S)-3-Isopropylmalate => 4-Methyl-2-oxopentanoate. (2R,3S)-3-Isopropylmalate + NAD+ <=> (2S)-2-Isopropyl-3-oxosuccinate + NADH + H+ (R04426, EC 1.1.1.85). Catalysed by 3-isopropylmalate dehydrogenase: leuB (STNY_R35490). Then: 4-Methyl-2-oxopentanoate + CO2 <=> (2S)-2-Isopropyl-3-oxosuccinate (R01652). Non-enzymatic.

[Isoleucine biosynthesis, pyruvate => 2-oxobutanoate (module M00535, partly present)]
(1) Pyruvate => (R)-2-Methylmalate. Reaction R07399.
(2) (R)-2-Methylmalate => 2-Methylmaleate. (R)-2-Methylmalate <=> 2-Methylmaleate + H2O (R03896, EC 4.2.1.35). Catalysed by 3-isopropylmalate/(R)-2-methylmalate dehydratase large subunit: leuC; 3-isopropylmalate/(R)-2-methylmalate dehydratase small subunit: leuD.
(3) 2-Methylmaleate => D-erythro-3-Methylmalate. 2-Methylmaleate + H2O <=> D-erythro-3-Methylmalate (R03898, EC 4.2.1.35). Catalysed by 3-isopropylmalate/(R)-2-methylmalate dehydratase large subunit: leuC; 3-isopropylmalate/(R)-2-methylmalate dehydratase small subunit: leuD.
(4) D-erythro-3-Methylmalate => 2-Oxobutanoate. 2-Oxobutanoate + CO2 + NADH + H+ <=> D-erythro-3-Methylmalate + NAD+ (R00994, EC 1.1.1.85). Catalysed by 3-isopropylmalate dehydrogenase: leuB.

[Further reactions]
* 3-Methyl-2-oxobutanoic acid => L-Valine. L-Valine + H2O + NAD+ <=> 3-Methyl-2-oxobutanoic acid + Ammonia + NADH + H+ (R01434, EC 1.4.1.9). Catalysed by leucine dehydrogenase: STNY_R31260.
* (S)-3-Methyl-2-oxopentanoic acid => L-Isoleucine. L-Isoleucine + NAD+ + H2O <=> (S)-3-Methyl-2-oxopentanoic acid + Ammonia + NADH + H+ (R02196, EC 1.4.1.9). Catalysed by leucine dehydrogenase: STNY_R31260.
* L-Leucine <=> 4-Methyl-2-oxopentanoate. L-Leucine + H2O + NAD+ <=> 4-Methyl-2-oxopentanoate + Ammonia + NADH + H+ (R01088, EC 1.4.1.9). Catalysed by leucine dehydrogenase: STNY_R31260.

[Modules complete in this genome]
* Valine/isoleucine biosynthesis, pyruvate => valine / 2-oxobutanoate => isoleucine (M00019)
* Isoleucine biosynthesis, threonine => 2-oxobutanoate => isoleucine (M00570)
* Leucine biosynthesis, 2-oxoisovalerate => 2-oxoisocaproate (M00432)
